Organism: Ruegeria atlantica. Proteins placed by automatic annotation (unreviewed entries).

Sub-pathway: menaquinol from 1,4-dihydroxy-2-naphthoate
Step 2 of 2: demethylmenaquinone methyltransferase (EC 2.1.1.163); 2-methoxy-6-polyprenyl-1,4-benzoquinol methylase (EC 2.1.1.201). Genes: ubiE_5 (RUM4293_01810, A0A0P1EM36)
  a 2-demethylmenaquinol + S-adenosyl-L-methionine = a menaquinol + S-adenosyl-L-homocysteine + H(+) [RHEA:42640]
  a 2-methoxy-6-(all-trans-polyprenyl)benzene-1,4-diol + S-adenosyl-L-methionine = a 5-methoxy-2-methyl-3-(all-trans-polyprenyl)benzene-1,4-diol + S-adenosyl-L-homocysteine + H(+) [RHEA:28286]

Pathway: menaquinone biosynthesis (quinol/quinone metabolism) in Ruegeria atlantica.
